L-threonine biosynthesis in Virgibacillus necropolis

Class: Amino-acid biosynthesis. Proteins placed by automatic annotation (unreviewed entries).

Sub-pathway: L-threonine from L-aspartate
Step 1 of 5: aspartate kinase (EC 2.7.2.4). Genes: CFK40_12015 (A0A221MDE0), CFK40_13905 (A0A221MEI9), CFK40_14080 (A0A221MEJ6)
  L-aspartate + ATP = 4-phospho-L-aspartate + ADP [RHEA:23776]
Step 2 of 5: aspartate-semialdehyde dehydrogenase (EC 1.2.1.11). Genes: asd (CFK40_14085, A0A221MEG0)
  L-aspartate 4-semialdehyde + phosphate + NADP(+) = 4-phospho-L-aspartate + NADPH + H(+) [RHEA:24284]
Step 3 of 5: homoserine dehydrogenase (EC 1.1.1.3). Genes: CFK40_13900 (A0A221MEG7)
  L-homoserine + NADP(+) = L-aspartate 4-semialdehyde + NADPH + H(+) [RHEA:15761]
Step 4 of 5: homoserine kinase (EC 2.7.1.39). Genes: thrB (CFK40_13890, A0A221MEN5)
  L-homoserine + ATP = O-phospho-L-homoserine + ADP + H(+) [RHEA:13985]
Step 5 of 5: threonine synthase (EC 4.2.3.1). Genes: CFK40_13895 (A0A221MEK3)
  O-phospho-L-homoserine + H2O = L-threonine + phosphate [RHEA:10840]
